One subsystem of Path2Models BMID000000141554, a genome-scale metabolic model of Erwinia tasmaniensis Et1/99: 23 reactions and 20 genes.
The model assigns no subsystems; reactions are grouped by the KEGG pathway of their KEGG reaction, so a group may be only a fragment of its pathway. Arrows are two-way because the pipeline did not curate directions.

1. isocitrate hydro-lyase (cis-aconitate-forming), EC 4.2.1.3
   H2O + cis-aconitate(3-) ⇌ isocitrate(3-)  (intracellular)
   Genes: ETA_08280 or ETA_16160
   KEGG R01900

2. citrate hydro-lyase (cis-aconitate-forming), EC 4.2.1.3, 4.2.1.4
   H2O + cis-aconitate(3-) ⇌ citrate  (intracellular)
   Genes: ETA_08280 or ETA_16160
   KEGG R01325

3. acetyl-CoA:oxaloacetate C-acetyltransferase (thioester-hydrolysing), EC 2.3.3.1, 2.3.3.3, 4.1.3.7
   H2O + acetyl-CoA(4-) + oxaloacetate ⇌ H(+) + CoA + citrate  (intracellular)
   Genes: ETA_23090
   KEGG R00351

4. Acetyl-CoA:acetyl-CoA C-acetyltransferase, EC 2.3.1.16, 2.3.1.9
   CoA + acetoacetyl-CoA(4-) ⇌ 2 acetyl-CoA(4-)  (intracellular)
   Genes: ETA_08240 or ETA_24050
   KEGG R00238

5. L-Glutamate:ammonia ligase (ADP-forming), EC 6.3.1.2
   H(+) + L-glutamine zwitterion + ADP + phosphate ⇌ NH4(+) + ATP + L-glutamate  (intracellular)
   Genes: ETA_00300 or ETA_16980
   KEGG R00253

6. glycine synthase, EC 1.4.4.2, 1.8.1.4, 2.1.2.10
   glycine + (6S)-5,6,7,8-tetrahydrofolate + NAD(+) ⇌ NADH(2-) + CO(2) + NH4(+) + (6R)-5,10-methylenetetrahydrofolate  (intracellular)
   Genes: ETA_27970 or ETA_27980
   KEGG R01221

7. Oxalate carboxy-lyase, EC 4.1.1.2
   H(+) + oxalate(2-) ⇌ CO(2) + formate  (intracellular)
   Genes: ETA_13730
   KEGG R00522

8. 10-Formyltetrahydrofolate amidohydrolase, EC 3.5.1.10
   H2O + 10-formyltetrahydrofolate(2-) ⇌ H(+) + formate + (6S)-5,6,7,8-tetrahydrofolate  (intracellular)
   Genes: ETA_15730
   KEGG R00944

9. 5,10-Methylenetetrahydrofolate:glycine hydroxymethyltransferase, EC 2.1.2.1
   (6R)-5,10-methylenetetrahydrofolate + H2O + glycine ⇌ L-serine + (6S)-5,6,7,8-tetrahydrofolate  (intracellular)
   Genes: ETA_10130 or ETA_27980
   KEGG R00945

10. L-Serine:glyoxylate aminotransferase, EC 2.6.1.45
   L-serine + glyoxylate ⇌ glycine + 3-hydroxypyruvate  (intracellular)
   Genes: ETA_10130
   KEGG R00588

11. D-Glycerate:NAD+ 2-oxidoreductase, EC 1.1.1.26, 1.1.1.29, 1.1.1.79, 1.1.1.81
   H(+) + NADH(2-) + 3-hydroxypyruvate ⇌ D-glycerate + NAD(+)  (intracellular)
   Genes: ETA_14400
   KEGG R01388

12. ATP:(R)-glycerate 3-phosphotransferase, EC 2.7.1.31
   H(+) + 3-phospho-D-glycerate + ADP ⇌ D-glycerate + ATP  (intracellular)
   Genes: ETA_27260
   KEGG R01514

13. D-Glycerate:NADP+ 2-oxidoreductase, EC 1.1.1.79, 1.1.1.81, 1.1.1.92
   H(+) + 3-hydroxypyruvate + NADPH ⇌ D-glycerate + NADP(+)  (intracellular)
   Genes: ETA_14400
   KEGG R01392

14. glycolate:NADP+ oxidoreductase, EC 1.1.1.26, 1.1.1.79
   H(+) + NADPH + glyoxylate ⇌ glycolate + NADP(+)  (intracellular)
   Genes: ETA_14400
   KEGG R00465

15. 2-Phosphoglycolate phosphohydrolase, EC 3.1.3.18
   H2O + 2-phosphonatoglycolate(3-) ⇌ glycolate + phosphate  (intracellular)
   Genes: ETA_32010
   KEGG R01334

16. Glycolate:oxygen 2-oxidoreductase, EC 1.1.3.-, 1.1.3.15
   hydrogen peroxide + glyoxylate ⇌ glycolate + dioxygen  (intracellular)
   Genes: ETA_14400
   KEGG R00475

17. Glycolate:NAD+ oxidoreductase, EC 1.1.1.26, 1.1.1.29, 1.1.1.79
   H(+) + NADH(2-) + glyoxylate ⇌ glycolate + NAD(+)  (intracellular)
   Genes: ETA_14400
   KEGG R00717

18. glycolate:acceptor 2-oxidoreductase, EC 1.1.99.14
   AH2 + glyoxylate ⇌ glycolate + an oxidized electron acceptor  (intracellular)
   Genes: ETA_14400
   KEGG R00476

19. (S)-malate:NAD+ oxidoreductase, EC 1.1.1.299, 1.1.1.37, 1.1.1.38
   H(+) + NADH(2-) + oxaloacetate ⇌ NAD(+) + (S)-malate  (intracellular)
   Genes: ETA_02980
   KEGG R00342

20. hydrogen-peroxide:hydrogen-peroxide oxidoreductase, EC 1.11.1.21, 1.11.1.6
   2 H2O + dioxygen ⇌ 2 hydrogen peroxide  (intracellular)
   Genes: ETA_17240
   KEGG R00009

21. D-Ribulose 1,5-bisphosphate oxygenase, EC 4.1.1.-, 4.1.1.39
   2 H(+) + 3-phospho-D-glycerate + 2-phosphonatoglycolate(3-) ⇌ D-ribulose 1,5-bisphosphate(4-) + dioxygen  (intracellular)
   Genes: ETA_02320
   KEGG R03140

22. hydroxypyruvate aldose-ketose-isomerase, EC 5.3.1.22
   3-hydroxypyruvate ⇌ 2-hydroxy-3-oxopropanoate  (intracellular)
   Genes: ETA_23650
   KEGG R01394

23. 4-hydroxy-2-oxoglutarate glyoxylate-lyase (pyruvate-forming), EC 4.1.1.3, 4.1.2.14, 4.1.3.16
   pyruvate + glyoxylate ⇌ 4-hydroxy-2-oxoglutarate(2-)  (intracellular)
   Genes: ETA_12440
   KEGG R00470

Genes: ETA_08280, ETA_16160, ETA_23090, ETA_02980, ETA_08240, ETA_24050, ETA_00300, ETA_16980, ETA_27260, ETA_10130, ETA_27980, ETA_14400, ETA_23650, ETA_12440, ETA_15730, ETA_13730, ETA_32010, ETA_27970, ETA_17240, ETA_02320

Subsystem: Glyoxylate and dicarboxylate metabolism